# Bv8_180890_fhyg targets

Organism: Beta vulgaris
Source: PlantRegMap
Method: promoter scan with the factor's binding motif, no further support

Genes with the motif in their promoter (1207):
Bv1_000080_ayqs, Bv1_000260_ourr, Bv1_000270_qwdp, Bv1_001021z5, Bv1_001200_oroi, Bv1_001320_dpig, Bv1_001330_mfwa, Bv1_002730_fdwr, Bv1_003090_gpxp, Bv1_004730_qnjn, Bv1_005620_cxoq, Bv1_005880_gkiw, Bv1_006010_wkoi, Bv1_006030_nekk, Bv1_006480_auan, Bv1_006700_utoo, Bv1_006781z17, Bv1_006890_jixe, Bv1_008120_hsxz, Bv1_008130_jjjx, Bv1_008380_hspf, Bv1_008560_zkoj, Bv1_009411z42, Bv1_009460_xrko, Bv1_009520_fpuu,
Bv1_009630_iiem, Bv1_009660_ixnc, Bv1_010370_ptdx, Bv1_010450_deic, Bv1_010590_qxnf, Bv1_010720_weiu, Bv1_010990_fsse, Bv1_011230_ensg, Bv1_011261z76, Bv1_011261z77, Bv1_011351z80, Bv1_011450_hwmm, Bv1_011521z87, Bv1_011760_gtwy, Bv1_011990_zmku, Bv1_012030_gwpk, Bv1_012051z100, Bv1_012271z106, Bv1_012721z122, Bv1_013081z149, Bv1_013210_skdf, Bv1_013320_ktkz, Bv1_013401z164, Bv1_013531z167, Bv1_013630_pcat,
Bv1_013901z187, Bv1_013911z190, Bv1_013980_fgzg, Bv1_014010_efox, Bv1_014350_qntt, Bv1_014860_zcyp, Bv1_014980_kgiz, Bv1_015030_rkzu, Bv1_015090_kadq, Bv1_015221z223, Bv1_015280_udcx, Bv1_015380_fzmi, Bv1_015390_yyjm, Bv1_016080_jghi, Bv1_016081z230, Bv1_017280_yaun, Bv1_017300_zyop, Bv1_017370_udfw, Bv1_017610_qtai, Bv1_018010_yhwc, Bv1_018120_cdad, Bv1_018810_dkaf, Bv1_018860_rogk, Bv1_019060_ehnz, Bv1_019270_pwfw,
Bv1_020160_yfng, Bv1_020350_jdhh, Bv1_020771z262, Bv1_020820_hfrm, Bv1_020991z268, Bv1_021160_iidu, Bv1_021341z276, Bv1_021350_xamm, Bv1_021500_wirp, Bv1_021510_fiqj, Bv1_021681z284, Bv1_022030_ueac, Bv1_022440_zeeh, Bv1_022470_xcou, Bv1_022610_fnkg, Bv1_022671z309, Bv1_022931z319, Bv2_023870_zuis, Bv2_024510_geum, Bv2_025600_eucd, Bv2_025930_ttus, Bv2_026070_ahji, Bv2_026730_wmqf, Bv2_026890_hcyc, Bv2_027410_wqky,
Bv2_027840_oqrd, Bv2_028550_emga, Bv2_028691z340, Bv2_029680_jmxw, Bv2_029700_pfgu, Bv2_029850_jkua, Bv2_030220_eyqr, Bv2_030950_iocg, Bv2_031280_uige, Bv2_031490_pjkt, Bv2_031751z357, Bv2_031950_nskc, Bv2_031960_oaoz, Bv2_032271z364, Bv2_032380_ymuu, Bv2_032400_tiuj, Bv2_033120_umqq, Bv2_033860_qcyc, Bv2_034330_ayuj, Bv2_034611z376, Bv2_035180_exdm, Bv2_035481z387, Bv2_035531z389, Bv2_035890_ooug, Bv2_036160_jdwe,
Bv2_036161z397, Bv2_036280_sggc, Bv2_036740_hhax, Bv2_036750_huyq, Bv2_036791z410, Bv2_036811z412, Bv2_036811z413, Bv2_036920_jsyt, Bv2_037030_kstc, Bv2_037610_xfyn, Bv2_037890_dmzz, Bv2_038371z489, Bv2_038971z498, Bv2_039020_udfp, Bv2_039241z510, Bv2_039850_uuqe, Bv2_039880_ydhx, Bv2_039950_pcqh, Bv2_040040_pgrz, Bv2_040140_fhii, Bv2_040660_wokz, Bv2_040681z558, Bv2_041581z574, Bv2_041690_josd, Bv2_042040_opnx,
Bv2_044251z594, Bv2_044550_piot, Bv2_044660_iawq, Bv2_046020_upka, Bv2_046511z636, Bv2_046960_yzfq, Bv2_047031z655, Bv2_047060_hdpg, Bv2_047360_scgp, Bv2_047721z675, Bv3_049800_hoee, Bv3_049830_nuup, Bv3_049900_mmtj, Bv3_050810_xgkp, Bv3_052100_qpwu, Bv3_052120_oowd, Bv3_052750_poeh, Bv3_054450_ncdx, Bv3_054810_nunz, Bv3_055300_jwoy, Bv3_055800_agma, Bv3_056290_kumd, Bv3_056430_dnxq, Bv3_056481z716, Bv3_057030_fuqc,
Bv3_057210_exji, Bv3_057310_zisf, Bv3_057580_apog, Bv3_057601z731, Bv3_057851z734, Bv3_058011z741, Bv3_058161z745, Bv3_058270_ohwm, Bv3_058460_ccxn, Bv3_058510_ugws, Bv3_059120_jmxz, Bv3_059121z751, Bv3_059380_haqg, Bv3_059381z757, Bv3_059611z761, Bv3_061560_ehgy, Bv3_061630_xsuc, Bv3_062181z797, Bv3_062200_tsph, Bv3_062430_yzad, Bv3_062790_dgtu, Bv3_063070_gigt, Bv3_063100_srwc, Bv3_063120_phgd, Bv3_063210_gyjq,
Bv3_063950_rfra, Bv3_065380_unuw, Bv3_066240_pcmh, Bv3_066910_uzgt, Bv3_067070_ucki, Bv3_067210_tmdw, Bv3_068740_fjaz, Bv3_069211z879, Bv3_069221z881, Bv3_069331z885, Bv3_069580_afim, Bv3_069960_onws, Bv3_070030_sirj, Bv3_070120_qkjq, Bv3_070491z927, Bv4_071190_daud, Bv4_072050_ztds, Bv4_072570_kaxr, Bv4_072680_wdri, Bv4_073320_tcog, Bv4_073460_axik, Bv4_074150_zujz, Bv4_074810_mopu, Bv4_075350_mmrf, Bv4_076240_hdpt,
Bv4_076280_fenx, Bv4_076950_qikh, Bv4_078090_drzm, Bv4_078570_ztjq, Bv4_078770_mxad, Bv4_078790_iupg, Bv4_079150_hygz, Bv4_079750_pozh, Bv4_079800_yfga, Bv4_082970_qiwq, Bv4_083061z996, Bv4_083140_fxyo, Bv4_083940_zjpq, Bv4_084461z1028, Bv4_084530_kegf, Bv4_084540_rsuq, Bv4_084550_swud, Bv4_084560_mykm, Bv4_084771z1041, Bv4_084800_jghg, Bv4_085360_uxgn, Bv4_086040_soto, Bv4_086270_jpie, Bv4_086330_roni, Bv4_086881z1097,
Bv4_086881z1098, Bv4_087600_esdz, Bv4_088040_coxp, Bv4_088520_iwdt, Bv4_089371z1132, Bv4_089760_jesx, Bv4_090130_nund, Bv4_090360_iggd, Bv4_090540_amgo, Bv4_091491z1143, Bv4_092641z1159, Bv4_093421z1174, Bv4_093580_cxww, Bv4_093701z1182, Bv4_093731z1184, Bv4_094151z1200, Bv4_094251z1206, Bv4_094440_yrsc, Bv4_094930_wpff, Bv4_095281z1235, Bv4_095970_gqwc, Bv4_096100_hfhg, Bv4_096340_qymr, Bv4_096771z1290, Bv4_097050_zhzz,
Bv4_097400_tyrs, Bv5_098510_dpcc, Bv5_099130_kooy, Bv5_099760_ytuw, Bv5_100271z1317, Bv5_100950_ayxr, Bv5_101260_mcuq, Bv5_102150_cuzi, Bv5_102240_dhjp, Bv5_102400_mnei, Bv5_103470_feii, Bv5_103580_qnix, Bv5_103730_enox, Bv5_103890_qqrw, Bv5_103900_psxa, Bv5_104581z1350, Bv5_105010_uwhi, Bv5_105810_pzez, Bv5_106091z1369, Bv5_106160_fkpr, Bv5_106170_wohi, Bv5_106380_komn, Bv5_106490_fawt, Bv5_106850_tysd, Bv5_107400_drxc,
Bv5_107461z1393, Bv5_107471z1395, Bv5_107550_mfas, Bv5_108011z1409, Bv5_108080_fmnw, Bv5_108300_kmpu, Bv5_108570_jwny, Bv5_108761z1425, Bv5_108771z1426, Bv5_108880_nxff, Bv5_108890_ethe, Bv5_109160_ehat, Bv5_109701z1449, Bv5_109720_qpta, Bv5_109990_ygoi, Bv5_110300_wtmy, Bv5_110400_curo, Bv5_110940_kdhg, Bv5_111361z1523, Bv5_111470_fpdx, Bv5_111541z1534, Bv5_111730_arft, Bv5_111930_qpig, Bv5_112350_sxak, Bv5_112381z1566,
Bv5_112381z1567, Bv5_112490_jhwr, Bv5_112720_fuem, Bv5_113101z1602, Bv5_113161z1603, Bv5_113720_aecf, Bv5_113730_kjyc, Bv5_113750_cpri, Bv5_114210_tspn, Bv5_114320_qkdk, Bv5_114330_eyep, Bv5_115420_hzas, Bv5_115751z1638, Bv5_116460_gwhd, Bv5_116480_apqn, Bv5_117370_zcej, Bv5_118430_oihw, Bv5_118651z1653, Bv5_118690_qeox, Bv5_118920_tnzf, Bv5_118950_fypw, Bv5_119100_ajxo, Bv5_119680_zqnu, Bv5_119840_oyrc, Bv5_120480_xdko,
Bv5_121060_wnjc, Bv5_121950_wgji, Bv5_122500_azqk, Bv5_122670_ojhr, Bv5_122841z1669, Bv5_123050_hxqd, Bv5_123140_ojfk, Bv5_123511z1673, Bv5_123951z1684, Bv5_124031z1689, Bv5_124380_uxsy, Bv5_124471z1709, Bv5_124610_jfkc, Bv5_125251z1735, Bv5_125271z1739, Bv5_125800_pquk, Bv5_126951z1786, Bv6_128250_jqgu, Bv6_128420_xrey, Bv6_129500_cgog, Bv6_129870_sesn, Bv6_129940_nmnx, Bv6_130840_zcsg, Bv6_131580_hntx, Bv6_133900_khqz,
Bv6_134160_azgu, Bv6_134440_odhw, Bv6_135040_kdff, Bv6_135760_diwe, Bv6_136090_midr, Bv6_136411z1823, Bv6_136450_zgik, Bv6_136470_opuc, Bv6_136540_wszu, Bv6_137380_hjoj, Bv6_137390_hpyy, Bv6_137601z1837, Bv6_137910_fhjj, Bv6_138200_uknx, Bv6_138521z1853, Bv6_138680_diou, Bv6_139170_jszr, Bv6_139280_ymtp, Bv6_139331z1867, Bv6_139650_odmi, Bv6_140271z1894, Bv6_140271z1896, Bv6_140380_wjwg, Bv6_140450_soyf, Bv6_140461z1904,
Bv6_140620_drpq, Bv6_140630_dnyt, Bv6_140670_dwpj, Bv6_141030_tyck, Bv6_141080_tcjf, Bv6_141401z1928, Bv6_141581z1931, Bv6_141701z1938, Bv6_141710_hoxf, Bv6_142251z1958, Bv6_142400_kncf, Bv6_142640_zjqo, Bv6_143210_wiht, Bv6_143211z2003, Bv6_143510_iyfh, Bv6_144030_pzhx, Bv6_144040_hepf, Bv6_144050_yjud, Bv6_144341z2057, Bv6_145081z2083, Bv6_145210_uijh, Bv6_145231z2089, Bv6_145441z2100, Bv6_145930_mgyy, Bv6_146150_pdhs,
Bv6_146340_scej, Bv6_146820_nzhy, Bv6_147220_soga, Bv6_147320_njix, Bv6_147331z2151, Bv6_147381z2154, Bv6_147461z2157, Bv6_147600_soef, Bv6_147610_hxmy, Bv6_147620_pjsq, Bv6_147650_tjuc, Bv6_148121z2170, Bv6_148450_khgm, Bv6_148980_odns, Bv6_149531z2182, Bv6_149800_twmz, Bv6_150391z2186, Bv6_150470_hpta, Bv6_150710_cuut, Bv6_151330_ydsf, Bv6_151351z2194, Bv6_151460_qnoq, Bv6_151740_frza, Bv6_151770_onoe, Bv6_153030_uwjw,
Bv6_153170_mqhd, Bv6_153340_ryjy, Bv6_153851z2204, Bv6_154710_ftng, Bv6_154910_akcu, Bv6_155730_qdpm, Bv6_155880_qgrm, Bv6_155900_kjee, Bv6_156221z2250, Bv6_156320_ukcu, Bv6_156421z2261, Bv7_156651z2267, Bv7_157100_mmtx, Bv7_157820_ptyq, Bv7_158410_zsdr, Bv7_158490_rccw, Bv7_158530_iymq, Bv7_159160_zgup, Bv7_159260_fewn, Bv7_159480_mizc, Bv7_159870_ekin, Bv7_160730_qxtp, Bv7_161000_txii, Bv7_161050_jwgp, Bv7_161120_dazp,
Bv7_161131z2310, Bv7_161151z2312, Bv7_161151z2313, Bv7_161201z2315, Bv7_161210_mmcw, Bv7_161450_dxky, Bv7_162360_qoun, Bv7_163260_qrns, Bv7_163270_hthu, Bv7_163501z2371, Bv7_164021z2396, Bv7_164021z2397, Bv7_164051z2402, Bv7_164220_dsxf, Bv7_164271z2408, Bv7_164280_ixfm, Bv7_164551z2423, Bv7_164630_ucrs, Bv7_164640_weio, Bv7_164860_yijd, Bv7_165420_skdd, Bv7_165570_nsph, Bv7_165751z2480, Bv7_165891z2486, Bv7_165920_tjif,
Bv7_165971z2494, Bv7_165980_zoeu, Bv7_166030_ihkw, Bv7_166300_xdsi, Bv7_166411z2516, Bv7_166900_gtxg, Bv7_166990_hfwh, Bv7_167210_donj, Bv7_167910_gpdi, Bv7_168160_yxdc, Bv7_168910_eyqm, Bv7_169730_ugpd, Bv7_169790_sauj, Bv7_170180_fidn, Bv7_171570_ogds, Bv7_171970_nchd, Bv7_172270_hkxi, Bv7_172360_mykp, Bv7_172470_unsc, Bv7_173270_rnpm, Bv7_173350_zsry, Bv7_173490_aaiz, Bv7_174640_oqha, Bv7_174690_ktso, Bv7_175540_mdof,
Bv7_176230_duwy, Bv7_176770_rsyi, Bv7_177230_dtfh, Bv7_177280_cxjf, Bv7_177381z2628, Bv7_177381z2629, Bv7_177620_jcem, Bv7_177790_pnzw, Bv7_178150_nkmt, Bv7_178570_rwjz, Bv7_178690_yshc, Bv7_178750_hyug, Bv7_178800_ftdz, Bv7_178810_exct, Bv7_179411z2659, Bv7_179691z2668, Bv7_179930_dsnk, Bv7_179931z2672, Bv7_180101z2678, Bv7_180480_gezh, Bv7_180740_skhs, Bv7_180810_wcdf, Bv8_180950_cidq, Bv8_181180_qppw, Bv8_182040_csfp,
Bv8_182070_tymf, Bv8_182440_wcrt, Bv8_183841z2711, Bv8_184170_yijw, Bv8_184560_skzy, Bv8_184840_snsh, Bv8_185350_coot, Bv8_185360_aafo, Bv8_185481z2731, Bv8_185951z2737, Bv8_186341z2742, Bv8_186491z2744, Bv8_186500_dkta, Bv8_186690_yagj, Bv8_187191z2762, Bv8_187461z2777, Bv8_187540_fmma, Bv8_187631z2789, Bv8_187671z2794, Bv8_187711z2797, Bv8_187730_irsf, Bv8_187830_kwfk, Bv8_187941z2806, Bv8_188001z2812, Bv8_188071z2821,
Bv8_188121z2822, Bv8_188490_iywu, Bv8_189660_pqak, Bv8_189691z2881, Bv8_190750_qukn, Bv8_190810_ycgx, Bv8_191280_kqws, Bv8_191390_hcgd, Bv8_191890_zdcr, Bv8_191900_ootj, Bv8_192580_zyne, Bv8_192990_fxix, Bv8_193700_oayw, Bv8_194320_yard, Bv8_195650_xhzi, Bv8_196080_czmg, Bv8_196420_nanq, Bv8_196430_kwiu, Bv8_197140_dtot, Bv8_197320_jsud, Bv8_197600_wfpy, Bv8_198320_rdfa, Bv8_198450_tsrc, Bv8_198910_iike, Bv8_199100_krhj,
Bv8_199570_xkzo, Bv8_199950_yocm, Bv8_200000_uakg, Bv8_200270_rdid, Bv8_200550_susx, Bv8_200630_zftf, Bv8_200961z2973, Bv8_201011z2976, Bv8_201130_imok, Bv8_201131z2983, Bv8_201170_iftm, Bv8_201260_fhnf, Bv8_201270_itun, Bv8_201390_ozzg, Bv8_201580_ruit, Bv8_201690_zahi, Bv8_201710_zryc, Bv8_202200_dwet, Bv9_202880_iiwa, Bv9_203020_ncgt, Bv9_203820_etre, Bv9_203880_onde, Bv9_204020_mzyp, Bv9_204430_rfkt, Bv9_204431z3027,
Bv9_204660_sksi, Bv9_204671z3028, Bv9_205060_ocie, Bv9_205090_yiyu, Bv9_205191z3051, Bv9_205410_fkcd, Bv9_205540_kadk, Bv9_205700_rggr, Bv9_206060_tsna, Bv9_206240_mfzc, Bv9_207051z3087, Bv9_207430_hjtf, Bv9_207460_eezu, Bv9_207710_demp, Bv9_207911z3134, Bv9_208030_rhry, Bv9_208161z3144, Bv9_208281z3151, Bv9_208580_opnz, Bv9_208661z3171, Bv9_208791z3175, Bv9_208850_yrcj, Bv9_209091z3185, Bv9_209200_sify, Bv9_209381z3195,
Bv9_209470_cqmp, Bv9_209520_ymfx, Bv9_209590_dhqk, Bv9_209731z3207, Bv9_209860_nxnd, Bv9_209880_mqmr, Bv9_209970_qmqw, Bv9_210420_tgwo, Bv9_210491z3240, Bv9_210760_tnqs, Bv9_211180_ekcq, Bv9_211240_xpth, Bv9_211470_yymc, Bv9_211801z3264, Bv9_212031z3268, Bv9_212231z3271, Bv9_212450_ddiq, Bv9_212610_ireq, Bv9_213281z3290, Bv9_214050_kqfy, Bv9_214400_tnku, Bv9_216281z3314, Bv9_216281z3315, Bv9_217400_kjwi, Bv9_217410_jcue,
Bv9_217630_phgw, Bv9_219100_wute, Bv9_219410_nrmx, Bv9_220060_jpzi, Bv9_220150_xkwi, Bv9_220160_sgim, Bv9_220170_tcdp, Bv9_220440_igem, Bv9_222150_tuek, Bv9_222490_kpdo, Bv9_222740_izhj, Bv9_223060_fkap, Bv9_223270_odsk, Bv9_223530_dfch, Bv9_223790_wrxz, Bv9_225850_udox, Bv_000170_iywn, Bv_000480_isnf, Bv_000681z16, Bv_000941z26, Bv_001241z29, Bv_001311z32, Bv_001460_dkjh, Bv_001651z47, Bv_001770_edcp,
Bv_001921z58, Bv_002100_urjr, Bv_002110_zisn, Bv_002320_jzqw, Bv_002750_jnue, Bv_002860_djnm, Bv_003760_dhde, Bv_003840_pdsw, Bv_003890_tnsq, Bv_004150_gaag, Bv_004271z138, Bv_004280_axqp, Bv_004321z142, Bv_004390_nfwt, Bv_004570_fsnp, Bv_005020_qsty, Bv_005320_amap, Bv_005491z165, Bv_005511z167, Bv_005851z177, Bv_005851z178, Bv_005931z184, Bv_005931z185, Bv_006800_uesk, Bv_006881z211,
Bv_007130_qymp, Bv_007131z219, Bv_007200_xrrf, Bv_007640_nnsq, Bv_007740_gokc, Bv_008120_rqgn, Bv_008950_jdpy, Bv_008990_sxxw, Bv_009111z277, Bv_009920_euha, Bv_010050_whrs, Bv_010060_qgnz, Bv_010811z338, Bv_011060_icro, Bv_011540_wfpe, Bv_011691z357, Bv_011691z358, Bv_011921z367, Bv_012200_zicy, Bv_012210_cgrc, Bv_012381z376, Bv_012501z388, Bv_012610_zjxh, Bv_012631z390, Bv_013241z415,
Bv_013720_erkt, Bv_013941z441, Bv_014021z449, Bv_014240_juxw, Bv_014890_rzso, Bv_015191z508, Bv_015281z517, Bv_015551z530, Bv_016141z563, Bv_016211z567, Bv_016340_asuu, Bv_016351z587, Bv_016411z593, Bv_016431z597, Bv_016591z619, Bv_016621z632, Bv_017131z710, Bv_017271z737, Bv_017271z742, Bv_017361z755, Bv_017371z760, Bv_017491z782, Bv_017600_emfn, Bv_017691z832, Bv_017830_krgg,
Bv_017841z858, Bv_017930_nuyk, Bv_017951z864, Bv_018121z882, Bv_018171z891, Bv_018210_mdju, Bv_018390_iqyk, Bv_018490_mnoj, Bv_018611z977, Bv_018641z982, Bv_018831z1010, Bv_018861z1013, Bv_018921z1028, Bv_019221z1104, Bv_019231z1107, Bv_019310_fwot, Bv_019581z1218, Bv_019690_zmtq, Bv_019801z1276, Bv_019811z1284, Bv_020180_fkpq, Bv_020581z1385, Bv_020641z1392, Bv_021061z1459, Bv_021151z1472,
Bv_021451z1519, Bv_021461z1520, Bv_021531z1532, Bv_021531z1535, Bv_021651z1570, Bv_021701z1582, Bv_021831z1598, Bv_021881z1602, Bv_021881z1605, Bv_021891z1611, Bv_021951z1619, Bv_022011z1629, Bv_022041z1639, Bv_022081z1647, Bv_022091z1651, Bv_022130_tnqd, Bv_022161z1673, Bv_022251z1700, Bv_022291z1708, Bv_022310_gpha, Bv_022401z1731, Bv_022431z1736, Bv_022591z1761, Bv_022611z1765, Bv_022641z1771,
Bv_022750_rmar, Bv_022841z1810, Bv_022951z1825, Bv_022960_ycrf, Bv_023011z1845, Bv_023071z1852, Bv_023081z1854, Bv_023221z1885, Bv_023281z1904, Bv_023331z1914, Bv_023351z1921, Bv_023451z1948, Bv_023470_enst, Bv_023471z1956, Bv_023480_kzzr, Bv_023540_ixeq, Bv_023701z2000, Bv_023721z2009, Bv_023721z2013, Bv_023791z2017, Bv_023801z2020, Bv_023881z2027, Bv_023901z2033, Bv_023951z2039, Bv_024291z2086,
Bv_024351z2093, Bv_024481z2111, Bv_024501z2116, Bv_024501z2118, Bv_024631z2144, Bv_024631z2148, Bv_024641z2151, Bv_024681z2160, Bv_024711z2163, Bv_024741z2176, Bv_024771z2181, Bv_024891z2221, Bv_024900_nyuu, Bv_025091z2255, Bv_025171z2271, Bv_025321z2293, Bv_025321z2294, Bv_025351z2298, Bv_025631z2346, Bv_025641z2348, Bv_025720_zoof, Bv_025881z2422, Bv_026031z2454, Bv_026051z2464, Bv_026371z2506,
Bv_026511z2559, Bv_026541z2567, Bv_026731z2615, Bv_026741z2619, Bv_027041z2673, Bv_027061z2682, Bv_027101z2690, Bv_027331z2742, Bv_027351z2751, Bv_027391z2765, Bv_027531z2794, Bv_027571z2806, Bv_027571z2808, Bv_027581z2810, Bv_027771z2851, Bv_028041z2889, Bv_028161z2931, Bv_028411z2982, Bv_028451z2991, Bv_028451z2992, Bv_028651z3032, Bv_028801z3068, Bv_028811z3081, Bv_028841z3102, Bv_028920_rpha,
Bv_029011z3142, Bv_029011z3144, Bv_029020_fgyx, Bv_029161z3162, Bv_029211z3184, Bv_029451z3270, Bv_029491z3283, Bv_029701z3328, Bv_029701z3333, Bv_029851z3362, Bv_029931z3368, Bv_030161z3430, Bv_030211z3439, Bv_030221z3447, Bv_030230_pygf, Bv_030291z3472, Bv_030311z3494, Bv_030381z3533, Bv_030491z3549, Bv_030771z3616, Bv_030811z3625, Bv_030831z3630, Bv_030841z3639, Bv_030851z3643, Bv_030861z3648,
Bv_030861z3649, Bv_030861z3654, Bv_030921z3677, Bv_030981z3688, Bv_031021z3697, Bv_031061z3710, Bv_031101z3722, Bv_031121z3733, Bv_031141z3736, Bv_031191z3747, Bv_031301z3777, Bv_031471z3808, Bv_031581z3838, Bv_031591z3845, Bv_031721z3888, Bv_031851z3920, Bv_031870_szzo, Bv_031881z3933, Bv_032021z3956, Bv_032181z4002, Bv_032260_mohk, Bv_032391z4064, Bv_032531z4111, Bv_032560_gsot, Bv_032561z4118,
Bv_032591z4134, Bv_032631z4155, Bv_032811z4224, Bv_032920_oupa, Bv_032931z4269, Bv_032941z4273, Bv_032951z4290, Bv_033151z4338, Bv_033201z4383, Bv_033221z4386, Bv_033261z4401, Bv_033371z4431, Bv_033420_gikg, Bv_033460_jzzn, Bv_033471z4465, Bv_033651z4515, Bv_033741z4547, Bv_033771z4555, Bv_033791z4561, Bv_033800_cnad, Bv_033821z4574, Bv_033901z4601, Bv_033931z4606, Bv_033931z4612, Bv_033951z4615,
Bv_034010_stcc, Bv_034021z4628, Bv_034021z4629, Bv_034091z4660, Bv_034201z4700, Bv_034211z4705, Bv_034241z4721, Bv_034281z4735, Bv_034421z4777, Bv_034451z4788, Bv_034451z4789, Bv_034550_swkh, Bv_034671z4838, Bv_034771z4870, Bv_034941z4939, Bv_034951z4949, Bv_034971z4954, Bv_035041z4988, Bv_035041z4993, Bv_035091z5005, Bv_035171z5030, Bv_035301z5076, Bv_035331z5083, Bv_035331z5088, Bv_035351z5099,
Bv_035421z5111, Bv_035521z5142, Bv_035711z5214, Bv_035711z5216, Bv_035731z5226, Bv_035791z5253, Bv_035801z5268, Bv_035861z5302, Bv_035871z5308, Bv_035991z5351, Bv_036041z5363, Bv_036180_pams, Bv_036201z5428, Bv_036231z5444, Bv_036231z5455, Bv_036261z5478, Bv_036341z5512, Bv_036401z5526, Bv_036431z5534, Bv_036451z5538, Bv_036471z5549, Bv_036510_khfh, Bv_036541z5578, Bv_036661z5618, Bv_036661z5619,
Bv_036761z5666, Bv_036801z5678, Bv_036851z5691, Bv_036881z5702, Bv_036881z5705, Bv_036951z5733, Bv_037021z5758, Bv_037021z5773, Bv_037021z5775, Bv_037071z5808, Bv_037131z5837, Bv_037161z5854, Bv_037211z5863, Bv_037371z5926, Bv_037411z5953, Bv_037451z5973, Bv_037451z5975, Bv_037461z5984, Bv_037481z6002, Bv_037491z6003, Bv_037501z6005, Bv_037501z6008, Bv_037531z6011, Bv_037561z6018, Bv_037671z6058,
Bv_037711z6078, Bv_037791z6103, Bv_037811z6125, Bv_037841z6130, Bv_037881z6147, Bv_037881z6151, Bv_037891z6155, Bv_037941z6193, Bv_037981z6200, Bv_038011z6226, Bv_038060_jhdu, Bv_038111z6266, Bv_038181z6308, Bv_038311z6364, Bv_038311z6379, Bv_038421z6433, Bv_038450_idgt, Bv_038501z6464, Bv_038511z6470, Bv_038511z6474, Bv_038650_eydy, Bv_038731z6536, Bv_038741z6551, Bv_038761z6560, Bv_038791z6572,
Bv_038851z6591, Bv_038881z6626, Bv_038881z6628, Bv_038881z6635, Bv_038911z6640, Bv_038921z6643, Bv_038941z6651, Bv_039001z6666, Bv_039021z6674, Bv_039041z6686, Bv_039111z6705, Bv_039111z6709, Bv_039111z6716, Bv_039111z6718, Bv_039131z6736, Bv_039161z6751, Bv_039191z6757, Bv_039221z6780, Bv_039340_wshr, Bv_039381z6838, Bv_039401z6863, Bv_039421z6877, Bv_039421z6879, Bv_039421z6880, Bv_039461z6884,
Bv_039511z6910, Bv_039571z6919, Bv_039591z6937, Bv_039690_ecdk, Bv_039691z7017, Bv_039741z7033, Bv_039761z7051, Bv_039861z7089, Bv_039861z7093, Bv_039881z7099, Bv_039931z7115, Bv_039961z7128, Bv_039961z7139, Bv_039961z7141, Bv_039991z7158, Bv_040040_eyax, Bv_040061z7194, Bv_040061z7196, Bv_040111z7207, Bv_040161z7242, Bv_040201z7265, Bv_040271z7304, Bv_040281z7317, Bv_040281z7321, Bv_040331z7347,
Bv_040331z7348, Bv_040371z7356, Bv_040461z7393, Bv_040501z7443, Bv_040501z7444, Bv_040571z7466, Bv_040581z7472, Bv_040601z7494, Bv_040621z7498, Bv_040721z7543, Bv_040761z7568, Bv_040781z7578, Bv_040791z7590, Bv_041081z7743, Bv_041081z7754, Bv_041151z7788, Bv_041151z7793, Bv_041270_pigg, Bv_041401z7906, Bv_041401z7908, Bv_041501z7978, Bv_041521z7989, Bv_041531z8002, Bv_041621z8043, Bv_041661z8081,
Bv_041681z8093, Bv_041681z8095, Bv_041691z8100, Bv_041741z8108, Bv_041741z8111, Bv_041751z8113, Bv_041791z8135, Bv_041811z8152, Bv_041821z8154, Bv_041821z8168, Bv_041851z8212, Bv_041851z8213, Bv_041851z8222, Bv_041881z8231, Bv_041891z8232, Bv_042001z8308, Bv_042011z8341, Bv_042031z8349, Bv_042040_uoye, Bv_042061z8370, Bv_042100_smfe, Bv_042101z8416, Bv_042151z8451, Bv_042191z8501, Bv_042200_yhak,
Bv_042271z8566, Bv_042281z8570, Bv_042291z8578, Bv_042371z8625, Bv_042381z8628, Bv_042381z8635, Bv_042421z8651, Bv_042471z8705, Bv_042501z8725, Bv_042511z8755, Bv_042571z8796, Bv_042611z8819, Bv_042621z8841, Bv_042701z8900, Bv_042711z8913, Bv_042711z8917, Bv_042751z8950, Bv_042751z8953, Bv_042751z8958, Bv_042771z8971, Bv_042781z8978, Bv_042801z8988, Bv_042811z9007, Bv_042841z9016, Bv_042901z9093,
Bv_042931z9122, Bv_042981z9182, Bv_042991z9185, Bv_043011z9196, Bv_043011z9197, Bv_043051z9247, Bv_043061z9251
